A pathway in Canis familiaris.

Steps of the pathway (the order is not curated; it follows the arrows of the diagram):
1. Graphene oxide stimulates TLR4
2. TLR4 -> (TRAF6, MYD88)
3. TLR4 -> TRIF
4. (TRAF6, MYD88) -> [autophagy]
5. (TRAF6, MYD88) -> NFKB1
6. NFKB1 -> TNF [nucleus]
7. NFKB1 -> IFNG [nucleus]
8. TRIF -> [autophagy]
9. Graphene oxide stimulates TLR9
10. TLR9 -> (TRAF6, MYD88)

Also drawn, without a connecting line: BECN1; LC3; IRF3; IFNB1 [nucleus]

Gene products (10): IFNB1, IFNG, TNF, NFKB1, TRAF6, MYD88, TLR4, IRF3, TLR9, BECN1

Small molecules: Graphene oxide

This is the pathway: Induction of autophagy and toll-like receptor signaling by graphene oxide
Canis familiaris pathway, WikiPathways WP5336
This pathway was inferred from Homo sapiens pathway WP5336.gpml (WP5336_r142096) with a 85.0% conversion rate.
Classified as: cytokine mediated signaling pathway; classic metabolic pathway

Graphene oxide has been found in the RAW264.7 to trigger a cytokine response and resulting autophagy. It was found to be mediated by  activation of TLR4 and TLR9, signalling MyD88, TRAF6, and NF-κB, resulting in cytokine expression. However, TLR signaling did not cause IFN-β expression nor IRF3 activation. The process also shows activation of Beclin 1 and LC3.

Linked pathways: autophagy
Notes on components:
- Graphene oxide: graphene oxide
- IFNG: ID annotation derived from the label.
- TNF: ID annotation derived from the label.
- NFKB1: ID annotation derived from the label.
- LC3: Guess based on Wikipedia, which mentions this LC3 in the context of autophagy.
References:
- Chen GY et al. (2012) Simultaneous induction of autophagy and toll-like receptor signaling pathways by graphene oxide. Biomaterials. PMID 22704844